# Biosynthesis of unsaturated fatty acids - Erwinia tracheiphila
KEGG pathway etp01040
Organism: Erwinia tracheiphila (Prokaryotes > Bacteria > Enterobacteria > Erwinia)
Genes are placed on KEGG's reference pathway by orthology. The organism may not use every step.
Only part of this genome's gene assignments is listed here.
Class: Metabolism > Lipid metabolism

Reactions
* Palmitoyl-CoA => Hexadecanoic acid. Palmitoyl-CoA + H2O <=> CoA + Hexadecanoic acid (R01274, EC 3.1.2.2, 3.1.2.-). Catalysed by acyl-CoA thioesterase I: tesA (LU633_09580).
